AGORA2 Akkermansia muciniphila YL44: Reactions with no subsystem
Organism: Akkermansia muciniphila YL44
10 reactions and 1 gene.

1. ATP synthase (four protons for one ATP), periplasmatic (ATPS4pp)
   ADP [cytosol] + 4 H+ [periplasm] + phosphate [cytosol] => ATP [cytosol] + H2O [cytosol] + 3 H+ [cytosol]

2. cytochrome oxidase bd (ubiquinol-8: 2 protons), periplasmatic (CYTBDpp)
   2 H+ [cytosol] + 0.5 O2 [cytosol] + Ubiquinol-8 [cytosol] => H2O [cytosol] + 2 H+ [periplasm] + Ubiquinone-8 [cytosol]

3. frdo (FRDO), EC 1.18.1.2
   Reduced ferredoxin + NADP+ => Oxidized ferredoxin + H+ + NADPH  (cytosol)

4. hydrogenase (ubiquinone-8: 2 protons), periplasmatic (HYD1pp)
   Hydrogen [cytosol] + 2 H+ [cytosol] + Ubiquinone-8 [cytosol] => 2 H+ [periplasm] + Ubiquinol-8 [cytosol]

5. Hydrogenase (Demethylmenaquinone-8: 2 protons) (HYD3), EC 1.12.99.6
   2-Demethylmenaquinone 8 + Hydrogen => 2-Demethylmenaquinol 8  (cytosol)
   Genes: unknown gene and Akkermansia_muciniphila_YL44__.RAST.CDS.1485
   MetaNetX MNXR69268

6. NADH dehydrogenase (ubiquinone-8 & 3.5 protons), periplasmatic (NADH6pp)
   4.5 H+ [cytosol] + NADH [cytosol] + Ubiquinone-8 [cytosol] => 3.5 H+ [periplasm] + NAD+ [cytosol] + Ubiquinol-8 [cytosol]

7. Nitrate reductase (Ubiquinol-8), periplasmatic (NO3R1pp)
   2 H+ [cytosol] + Nitrate [cytosol] + Ubiquinol-8 [cytosol] => H2O [cytosol] + 2 H+ [periplasm] + Nitrite [cytosol] + Ubiquinone-8 [cytosol]

8. cytochrome oxidase bd (menaquinol-8: 2 protons), periplasmatic (CYTBD2pp)
   2 H+ [cytosol] + Menaquinol 8 [cytosol] + 0.5 O2 [cytosol] => H2O [cytosol] + 2 H+ [periplasm] + Menaquinone 8 [cytosol]

9. Hydrogenase (menaquinone8: 2 protons), periplasmatic (HYD2pp)
   Hydrogen [cytosol] + 2 H+ [cytosol] + Menaquinone 8 [cytosol] => 2 H+ [periplasm] + Menaquinol 8 [cytosol]

10. bio1
   0.0030965 10-Formyltetrahydrofolate + 0.0030965 2-Demethylmenaquinone 8 + 0.0030965 5-Methyltetrahydrofolate + 0.0030965 acyl carrier protein + 0.025011 Peptidoglycan polymer (n subunits) + 0.0030965 Adenosylcobalamin + 0.42793 L-alanine + 0.0030965 S-Adenosyl-L-methionine + 0.2467 L-arginine + 0.20083 L-asparagine + 0.20083 L-aspartate + 40.1102 ATP + 0.0030965 calcium(2+) + 0.0030965 Chloride + 0.010648 cardiolipin (tetraoctadecanoyl, n-C18:0) + 0.010648 cardiolipin (14-methyl-hexadecanoyl, anteiso-C17) + 0.010648 cardiolipin (15-methyl-hexadecanoyl, iso-C17) + 0.0030965 CoA + 0.0030965 Co2+ + 0.025011 core oligosaccharide lipid A + 0.084104 CTP + 0.0030965 Cu2+ + 0.076147 L-cysteine + 0.014206 dATP + 0.017834 dCTP + 0.017834 dGTP + DNA replication + 0.02504 dTDP-L-rhamnose + 0.014206 dTTP + 0.0030965 FAD + 0.0030965 Fe2+ + 0.0030965 Fe3+ + 0.21909 L-glutamine + 0.21909 L-glutamate + 0.50987 Glycine + 0.0030965 Reduced glutathione + 0.13541 GTP + 35.5403 H2O + 0.079264 L-histidine + 0.2418 L-isoleucine + 0.0030965 potassium + 0.02504 KDO(2)-lipid IV(A) with laurate + 0.37539 L-leucine + 0.28544 L-lysine + 0.1278 L-methionine + 0.0030965 magnesium + 0.0030965 Mn2+ + 0.0030965 Menaquinone 8 + 0.0030965 NAD+ + 0.0030965 NADP+ + 0.010648 phosphatidylethanolamine (dioctadecanoyl, n-C18:0) + 0.010648 Phosphatidylethanolamine (14-methyl-hexadecanoyl, anteiso-C17) + 0.010648 Phosphatidylethanolamine (15-methyl-hexadecanoyl, iso-C17) + 0.010648 Phosphatidylglycerol (dioctadecanoyl, n-C18:0) + 0.010648 Phosphatidylglycerol (14-methyl-hexadecanoyl, anteiso-C17) + 0.010648 Phosphatidylglycerol (15-methyl-hexadecanoyl, iso-C17) + 0.15452 L-phenylalanine + 0.0030965 Protoheme + 0.18435 L-proline + Protein biosynthesis + 0.0030965 Putrescine + 0.0030965 Pyridoxal 5-phosphate + 0.0030965 Ubiquinone-8 + 0.0030965 Riboflavin + RNA transcription + 0.17946 L-serine + 0.0030965 Siroheme + 0.0030965 sulfate + 0.0030965 Spermidine + 0.0030965 5,6,7,8-Tetrahydrofolate + 0.0030965 Thiamine diphosphate + 0.21107 L-threonine + 0.047202 L-tryptophan + 0.12068 L-tyrosine + 0.025011 Undecaprenyl diphosphate + 0.090832 UTP + 0.35223 L-valine + 0.0030965 Zinc => 0.025011 Peptidoglycan polymer (n-1 subunits) + 40 ADP + 0.0030965 apoprotein + Produced biomass + 0.0030965 Cobinamide + 0.0030965 5,6-Dimethylbenzimidazole + 40 H+ + 39.9969 phosphate + 0.4846 Diphosphate  (cytosol)